Lysine biosynthesis I

Organism: Nelumbo nucifera
Source: Plant Reactome R-NNU-1119273; GO: obsolete L-lysine biosynthetic process via diaminopimelate and N-succinyl-2-amino-6-ketopimelate (GO:0033359)

Inferred computationally, by protein orthology, from the curated rice pathway; names of forms and residue numbers follow that pathway's proteins.

Parent pathway: Amino acid biosynthesis

Steps in order:

Step 1: aspartate kinase
Inputs: L-Asp + ATP
Outputs: L-aspartyl-4-phosphate + ADP
Location: cytosol
Enzyme or catalyst: aspartate kinase, aspartate kinase activity (EC 2.7.2.4)
Where:
  L-Asp = L-aspartate(1-)
  L-aspartyl-4-phosphate = 4-phospho-L-aspartic acid
  aspartate kinase = any of NNU_01941-RA, NNU_12062-RA
Leads to: step 2
Leads on, in another pathway, to: aspartate-semialdehyde dehydrogenase plastidic (in Lysine biosynthesis VI)

Step 2: aspartate-semialdehyde dehydrogenase
Inputs: L-aspartyl-4-phosphate + NADPH + H+
Outputs: L-aspartate-semialdehyde + NADP+ + Pi
Location: cytosol
Enzyme or catalyst: aspartate-semialdehyde dehydrogenase, aspartate-semialdehyde dehydrogenase (NADP+) activity (EC 1.2.1.11)
Where:
  L-aspartate-semialdehyde = L-aspartic 4-semialdehyde
  aspartate-semialdehyde dehydrogenase = any of NNU_25956-RA, Homologues of semialdehyde dehydrogenase (LOC_OS03G55280.1)
  Homologues of semialdehyde dehydrogenase (LOC_OS03G55280.1) = any of NNU_17492-RA, NNU_13211-RA
Leads to: step 3
Leads on, in another pathway, to: homoserine dehydrogenase (in Homoserine biosynthesis)

Step 3: dihydrodipicolinate synthase
Inputs: L-aspartate-semialdehyde + PYR
Outputs: L-2,3-dihydrodipicolinate + 2 H2O
Location: cytosol
Enzyme or catalyst: Homologues of dihydrodipicolinate synthase (LOC_OS04G48540.1), 4-hydroxy-tetrahydrodipicolinate synthase activity (EC 4.3.3.7)
Where:
  PYR = pyruvate
  L-2,3-dihydrodipicolinate = (S)-2,3-dihydrodipicolinic acid
  Homologues of dihydrodipicolinate synthase (LOC_OS04G48540.1) = any of NNU_06632-RA, NNU_24919-RA
Leads to: step 4
Leads on, in another pathway, to: dihydrodipicolinate reductase plastidic (in Lysine biosynthesis VI)

Step 4: dihydrodipicolinate reductase
Inputs: L-2,3-dihydrodipicolinate + NAD(P)H + H+
Outputs: tetrahydrodipicolinate + NAD(P)+
Location: cytosol
Enzyme or catalyst: dihydrodipicolinate reductase, 4-hydroxy-tetrahydrodipicolinate reductase activity (EC 1.17.1.8)
Where:
  NAD(P)H = any of NADH, NADPH
  tetrahydrodipicolinate = (S)-2,3,4,5-tetrahydrodipicolinate(2-)
  NAD(P)+ = any of NAD+, NADP+
  dihydrodipicolinate reductase = any of NNU_08794-RA, NNU_25956-RA, NNU_07526-RA, Homologues of uncharacterized protein ycf39 (LOC_OS08G44000.1), Homologues of glyceraldehyde-3-phosphate dehydrogenase (LOC_OS04G40950.1), Homologues of glyceraldehyde-3-phosphate dehydrogenase (LOC_OS08G03290.1)
  Homologues of uncharacterized protein ycf39 (LOC_OS08G44000.1) = any of NNU_23962-RA, NNU_09624-RA, NNU_06919-RA
  Homologues of glyceraldehyde-3-phosphate dehydrogenase (LOC_OS04G40950.1) = any of NNU_22089-RA, NNU_01252-RA, NNU_07796-RA, NNU_22096-RA
  Homologues of glyceraldehyde-3-phosphate dehydrogenase (LOC_OS08G03290.1) = any of NNU_22089-RA, NNU_01252-RA, NNU_07796-RA, NNU_22096-RA

Step 5: diaminopimelate epimerase
Inputs: L,L-diaminopimelate
Outputs: meso-diaminopimelate
Location: cytosol
Enzyme or catalyst: NNU_15186-RA, diaminopimelate epimerase activity (EC 5.1.1.7)
Where:
  L,L-diaminopimelate = LL-2,6-diaminopimelic acid
  meso-diaminopimelate = meso-2,6-diaminopimelic acid
Leads to: step 6
Leads on, in another pathway, to: diaminopimelate decarboxylase plastidic (in Lysine biosynthesis VI)

Step 6: diaminopimelate decarboxylase
Inputs: meso-diaminopimelate
Outputs: CO2 + L-Lys
Location: cytosol
Enzyme or catalyst: Homologues of pyridoxal-dependent decarboxylase protein (LOC_OS02G24354.1), diaminopimelate decarboxylase activity (EC 4.1.1.20)
Where:
  L-Lys = L-lysinium(1+)
  Homologues of pyridoxal-dependent decarboxylase protein (LOC_OS02G24354.1) = any of NNU_16084-RA, NNU_05320-RA, NNU_23916-RA, NNU_17131-RA, NNU_10788-RA, NNU_04738-RA, NNU_05318-RA

Members (24): NNU_01252-RA, NNU_01941-RA, NNU_04738-RA, NNU_05318-RA, NNU_05320-RA, NNU_06632-RA, NNU_06919-RA, NNU_07526-RA, NNU_07796-RA, NNU_08794-RA, NNU_09624-RA, NNU_10788-RA, NNU_12062-RA, NNU_13211-RA, NNU_15186-RA, NNU_16084-RA, NNU_17131-RA, NNU_17492-RA, NNU_22089-RA, NNU_22096-RA, NNU_23916-RA, NNU_23962-RA, NNU_24919-RA, NNU_25956-RA